EMBL GEMs Alicyclobacillus kakegawensis NBRC 103104: Pyrimidine metabolism
Organism: Alicyclobacillus kakegawensis NBRC 103104
3 reactions and 4 genes.
The model file names no subsystems; reactions are grouped by the subsystem or pathway that their identifiers have in BiGG, VMH, KEGG or MetaCyc, so a group may be only a fragment of its pathway.

1. DCMP deaminase (DCMPDA), EC 3.5.4.12
   DCMP + H+ + H2O <-> DUMP + Ammonium  (cytosol)
   Genes: WP_067933511.1

2. Nucleoside-triphosphatase (UTP) (NTP7), EC 3.6.1.5
   H2O + UTP -> H+ + Phosphate + UDP  (cytosol)
   Genes: WP_067930631.1 or WP_067936864.1

3. Pyrimidine-nucleoside phosphorylase (cytosine) (PYNP1), EC 2.4.2.2
   Cytosine + Alpha-D-Ribose 1-phosphate -> Cytidine + Phosphate  (cytosol)
   Genes: WP_067932540.1